L-isoleucine biosynthesis in Agrocybe pediades

Class: Amino-acid biosynthesis. Proteins placed by automatic annotation (unreviewed entries).

Sub-pathway: 2-oxobutanoate from L-threonine
Step 1 of 1: threonine ammonia-lyase (EC 4.3.1.19). Genes: D9613_000714 (A0A8H4R369)
  L-threonine = 2-oxobutanoate + NH4(+) [RHEA:22108]

Sub-pathway: L-isoleucine from 2-oxobutanoate
Step 1 of 4: acetolactate synthase (EC 2.2.1.6). Genes: D9613_002569 (A0A8H4QPP5)
  2 pyruvate + H(+) = (2S)-2-acetolactate + CO2 [RHEA:25249]
Step 2 of 4: ketol-acid reductoisomerase (NADP(+)) (EC 1.1.1.86); ketol-acid reductoisomerase [NAD(P)(+)] (EC 1.1.1.383). Genes: D9613_007859 (A0A8H4VN43)
  (2R)-2,3-dihydroxy-3-methylbutanoate + NADP(+) = (2S)-2-acetolactate + NADPH + H(+) [RHEA:22068]
  (2R,3R)-2,3-dihydroxy-3-methylpentanoate + NADP(+) = (S)-2-ethyl-2-hydroxy-3-oxobutanoate + NADPH + H(+) [RHEA:13493]
Step 3 of 4: dihydroxy-acid dehydratase (EC 4.2.1.9). Genes: D9613_000471 (A0A8H4R0I5)
  (2R)-2,3-dihydroxy-3-methylbutanoate = 3-methyl-2-oxobutanoate + H2O [RHEA:24809]
  (2R,3R)-2,3-dihydroxy-3-methylpentanoate = (S)-3-methyl-2-oxopentanoate + H2O [RHEA:27694]

Not placed at a step:
Other members. Genes: D9613_000569 (A0A8H4R0U7)
